A pathway in Gallus gallus.

How the pathway is wired:
- RTKs (GRB2:SOS2:SOS1 complex) => (N-RAS, H-RAS, RRAS, KRAS)
- (N-RAS, H-RAS, RRAS, KRAS) -> (MAP3K3, MAP3K1, MAP3K12, MAP3K2) (dashed line)
- (N-RAS, H-RAS, RRAS, KRAS) -> (ARAF, BRAF, RAF1 {P at Thr491})
- (MAP3K3, MAP3K1, MAP3K12, MAP3K2) -> (MAP2K1 {P at Ser222, P at Ser218}, MAP2K2 {P at Ser222, P at Ser226})
- (MAP3K3, MAP3K1, MAP3K12, MAP3K2) -> MAP2K7
- (MAP3K3, MAP3K1, MAP3K12, MAP3K2) -> MAP2K6
- (MAP2K1 {P at Ser222, P at Ser218}, MAP2K2 {P at Ser222, P at Ser226}) -> (MAPK3 {P at Thr185, P at Tyr187}, MAPK3 {P at Thr202, P at Tyr204})
- (MAPK3 {P at Thr185, P at Tyr187}, MAPK3 {P at Thr202, P at Tyr204}) -> (ELK1, MAP2, MBP)
- (ELK1, MAP2, MBP) -> Growth and mitogenesis (dashed line)
- MAP2K7 -> MAP2K4
- MAP2K4 -> MAPK10
- MAPK10 -> JUN
- JUN -> [Apoptosis] (dashed line)
- MAP2K6 -> (MAPK14, MAPK12)
- (MAPK14, MAPK12) -> [Apoptosis] (dashed line)
- (ARAF, BRAF, RAF1 {P at Thr491}) -> (MAP2K1 {P at Ser222, P at Ser218}, MAP2K2 {P at Ser222, P at Ser226})
- Gq -> PLCB3
- PLCB3 -> (N-RAS, H-RAS, RRAS, KRAS) (dashed line)
- Gb and Gg -> (N-RAS, H-RAS, RRAS, KRAS) (dashed line)
- Gi -> RapGAPII
- RASA3 -> (N-RAS, H-RAS, RRAS, KRAS)
- (MAP2K4, MAP2K3) -> (MAPK14, MAPK12)
- SIPA1 -> Activated Rap1GAP (also taking part, side not shown in the drawing: GTP)
- Activated Rap1GAP -| (N-RAS, H-RAS, RRAS, KRAS)
- Activated Rap1GAP -> SIPA1 + GDP

Also drawn, without a connecting line: LAMTOR3

Members (29): MAPK14, JUN, N-RAS, MAP2K7, MAP3K3, MAP3K1, MAP2, MAP2K4, H-RAS, MAP3K12, MAPK10, MBP, MAPK12, MAP2K6, SIPA1, RASA3, RRAS, KRAS, MAP3K2, MAP2K3, GRB2, SOS2, SOS1, BRAF, RAF1, MAP2K1, MAPK3, LAMTOR3, MAP2K2

Compounds: GTP, GDP

Pathway name: MAPK cascade
Gallus gallus pathway, WikiPathways WP422
This pathway was inferred from Homo sapiens pathway WP422.gpml (WP422_r137226) with a 82.0% conversion rate.
Classified as: mitogen activated protein kinase signaling pathway

The MAPK cascades are central signaling pathways that regulate a wide variety of stimulated cellular processes, including proliferation, differentiation, apoptosis and stress response. Therefore, dysregulation, or improper functioning of these cascades, is involved in the induction and progression of diseases such as cancer, diabetes, autoimmune diseases, and developmental abnormalities.

Proteins on this pathway have targeted assays available via the CPTAC Assay Portal

Linked pathways: Apoptosis
Diagram labels: Stress activated pathway; p38 MAPK pathway; RTKs; Scaffold; Nucleus
Notes on components:
- SIPA1: not confirmed SwissProt ID - mu: SPA1 MOUSE
References:
- Orton RJ et al. (2008) Computational modelling reveals feedback redundancy within the epidermal growth factor receptor/extracellular-signal regulated kinase signalling pathway. IET Syst Biol. PMID 18681747
- Plotnikov A et al. (2011) The MAPK cascades: signaling components, nuclear roles and mechanisms of nuclear translocation. Biochim Biophys Acta. PMID 21167873